Organism: Microbotryum intermedium. Proteins placed by automatic annotation (unreviewed entries).

Sub-pathway: acetyl-CoA from acetate
Step 1 of 2: acetate kinase (EC 2.7.2.1). Genes: BQ2448_1220 (A0A238FFF7)
  acetate + ATP = acetyl phosphate + ADP [RHEA:11352]

Pathway: acetyl-CoA biosynthesis (metabolic intermediate biosynthesis) in Microbotryum intermedium.
